Organism: Cucumis sativus
Source: MapMan bin assignment (MapMan store resource 536)

Genes assigned to this bin (1):
- csav3_3g008890

MapMan bin: RNA biosynthesis > RNA polymerase I-dependent transcription > basal transcription factor (TFIa/RRN3)
Identifier: 15.2.1
Parent bin: RNA biosynthesis > RNA polymerase I-dependent transcription
